Selenocompound metabolism - Aerococcus sanguinicola
KEGG pathway asan00450
Organism: Aerococcus sanguinicola (Prokaryotes > Bacteria > Bacilli > Aerococcus)
Projected from a reference pathway through KEGG orthologs, so not all of it need apply to this organism.
Class: Metabolism > Metabolism of other amino acids

Reactions:
  L-Selenocysteine => L-Alanine + Hydrogen selenide. L-Selenocysteine + Reduced acceptor <=> Hydrogen selenide + L-Alanine + Acceptor (R03599, EC 4.4.1.16). Catalysed by cysteine desulfurase / selenocysteine lyase: AWM72_00480.
  L-Selenocysteine => L-Selenocystathionine. O-Phosphorylhomoserine + L-Selenocysteine <=> L-Selenocystathionine + Orthophosphate (R04944, EC 2.5.1.48). Catalysed by cystathionine gamma-synthase: AWM72_04350.
  L-Selenocystathionine => Selenohomocysteine. L-Selenocystathionine + H2O <=> Selenohomocysteine + Ammonia + Pyruvate (R04941, EC 4.4.1.13). Catalysed by cysteine-S-conjugate beta-lyase: AWM72_03785.
  Selenohomocysteine => L-Selenomethionine. Selenohomocysteine + 5-Methyltetrahydropteroyltri-L-glutamate <=> L-Selenomethionine + Tetrahydropteroyltri-L-glutamate (R09365, EC 2.1.1.14). Catalysed by 5-methyltetrahydropteroyltriglutamate--homocysteine methyltransferase: AWM72_03885.
  L-Selenomethionine => Selenomethionyl-tRNA(Met). ATP + L-Selenomethionine + tRNA(Met) <=> AMP + Diphosphate + Selenomethionyl-tRNA(Met) (R04773, EC 6.1.1.10). Catalysed by methionyl-tRNA synthetase: AWM72_02770.
  L-Selenocysteine => L-Selenocystathionine. O-Succinyl-L-homoserine + L-Selenocysteine <=> L-Selenocystathionine + Succinate (R04946, EC 2.5.1.48). Catalysed by cystathionine gamma-synthase: AWM72_04350.
  Selenite => Hydrogen selenide. Hydrogen selenide + 3 NADP+ + 3 H2O <=> Selenite + 3 NADPH + 5 H+ (R03596, EC 1.8.1.9). Catalysed by thioredoxin reductase (NADPH): AWM72_05770.
  Methylselenic acid => Methaneselenol. 2 NADPH + 2 H+ + Methylselenic acid <=> 2 NADP+ + 2 H2O + Methaneselenol (R09372, EC 1.8.1.9). Catalysed by thioredoxin reductase (NADPH): AWM72_05770.
